A KEGG organism pathway
Organism: Strongylocentrotus purpuratus (purple sea urchin) (Eukaryotes > Animals > other Deuterostomes > Echinoderms)
Derived from the reference map by orthology, which does not show that the pathway is active here.

## Genes
* 583705: SWI/SNF-related matrix-associated actin-dependent regulator of chromatin subfamily A member 5 [K11654; EC 5.6.2.-]
* baz1a (577837): bromodomain adjacent to zinc finger domain protein 1A isoform X2 [K11655]
* baz1b (115927501): tyrosine-protein kinase BAZ1B-like [K11658]
* 585100: tyrosine-protein kinase BAZ1B [K11658]
* baz2b (577880): bromodomain adjacent to zinc finger domain protein 2B isoform X1 [K26167]
* 584991: chromatin accessibility complex protein 1 [K11656]
* pole3 (580013): DNA polymerase epsilon subunit 3 [K02326; EC 2.7.7.7]
* 100892388: uncharacterized protein LOC100892388 isoform X2 [K11657]
* 115918087: remodeling and spacing factor 1-like [K11657]
* 578189: remodeling and spacing factor 1 [K11657]
* bptf (575060): nucleosome-remodeling factor subunit BPTF isoform X1 [K11728]
* rbbp4 (579451): histone-binding protein RBBP4 isoform X1 [K10752]
* 590089: chromatin complexes subunit BAP18 [K23406]
* 115918466: inorganic pyrophosphatase-like isoform X1 [K11726; EC 3.6.1.1]
* 588414: inorganic pyrophosphatase [K11726; EC 3.6.1.1]
* 753159: chromodomain-helicase-DNA-binding protein Mi-2 homolog isoform X1 [K11642; EC 5.6.2.-]
* HDAC1 (373339): histone deacetylase 1 [K06067; EC 3.5.1.98]
* 587853: methyl-CpG-binding domain protein 2 isoform X1 [K11590]
* 589211: metastasis-associated protein MTA3 isoform X1 [K11660]
* 578894: transcriptional repressor p66-alpha isoform X2 [K23194]
* 115918817: uncharacterized protein LOC115918817 isoform X1 [K26454]
* 590648: uncharacterized protein LOC590648 isoform X2 [K26454]
* 589355: transcription activator BRG1 isoform X1 [K11647; EC 5.6.2.-]
* smarcb1 (575654): SWI/SNF-related matrix-associated actin-dependent regulator of chromatin subfamily B member 1-A [K11648]
* 576136: SWI/SNF complex subunit SMARCC2 isoform X1 [K11649]
* 115918329: SWI/SNF-related matrix-associated actin-dependent regulator of chromatin subfamily D member 1-like [K11650]
* 576942: SWI/SNF-related matrix-associated actin-dependent regulator of chromatin subfamily D member 1 [K11650]
* smarce1 (588193): SWI/SNF-related matrix-associated actin-dependent regulator of chromatin subfamily E member 1 [K11651]
* 100890099: actin, cytoskeletal 3B [K05692]
* 115917875: actin, cytoskeletal 1A [K05692]
* 115919033: actin-15B-like [K05692]
* 115926676: actin, cytoskeletal 3B isoform X1 [K05692]
* 115929160: actin-15B [K05692]
* CyI (373190): actin, cytoskeletal 1B [K05692]
* 373192: actin related protein 1 [K05692]
* cyiiib (373296): actin, cytoskeletal 3B [K05692]
* CyIIIa (373298): actin, cytoskeletal 3A [K05692]
* 581500: actin, muscle [K05692]
* 581650: actin-5C [K05692]
* 590297: actin CyI, cytoplasmic [K05692]
* 592018: actin, cytoplasmic [K05692]
* 592912: actin CyI, cytoplasmic [K05692]
* 593068: actin, cytoplasmic [K05692]
* 752782: actin-15B [K05692]
* 586963: actin-like protein 6B [K11340]
* 590446: B-cell CLL/lymphoma 7 protein family member B [K25605]
* 580818: AT-rich interactive domain-containing protein 1A isoform X1 [K11653]
* 583658: zinc finger protein ubi-d4 isoform X2 [K13196]
* arid2 (589213): AT-rich interactive domain-containing protein 2 [K11765]
* pbrm1 (591730): LOW QUALITY PROTEIN: protein polybromo-1 [K11757]
* 105446826: bromodomain-containing protein 7-like [K11723]
* brd7 (579879): bromodomain-containing protein 7 [K11723]
* ino80 (590972): chromatin-remodeling ATPase INO80 [K11665; EC 5.6.2.-]
* 585740: uncharacterized protein LOC585740 [K11666]
* 115926056: INO80 complex subunit C-like [K11667]
* 580704: INO80 complex subunit C [K11667]
* 115918069: INO80 complex subunit D-like [K11668]
* 582717: INO80 complex subunit D [K11668]
* 589150: INO80 complex subunit E isoform X1 [K11669]
* nfrkb (100890565): nuclear factor related to kappa-B-binding protein isoform X3 [K11671]
* mcrs1 (592452): microspherule protein 1 isoform X2 [K11674]
* uchl5 (576462): ubiquitin carboxyl-terminal hydrolase isozyme L5 [K05610; EC 3.4.19.12]
* ruvbl1 (577255): ruvB-like 1 [K04499; EC 5.6.2.4]
* 115918761: ruvB-like 2 isoform X1 [K11338; EC 5.6.2.3]
* 587706: ruvB-like 2 isoform X1 [K11338; EC 5.6.2.3]
* actr5 (579001): actin-related protein 5 isoform X1 [K11672]
* actr8 (100889970): actin-related protein 8 isoform X1 [K11673]
* yy1 (585260): LOW QUALITY PROTEIN: transcriptional repressor protein YY1 [K09201]
* 764716: helicase domino isoform X1 [K11661; EC 5.6.2.-]
* 590163: DNA methyltransferase 1-associated protein 1 isoform X1 [K11324]
* 764270: DNA methyltransferase 1-associated protein 1 isoform X1 [K11324]
* yeats4 (587180): YEATS domain-containing protein 4 [K11341]
* 115923022: vacuolar protein sorting-associated protein 72 homolog [K11664]
* 763676: vacuolar protein sorting-associated protein 72 homolog [K11664]
* 100890687: late histone H2A.2.2-like [K11251]
* 105438198: late histone H2A.2.2 [K11251]
* 115918679: late histone H2A.2.1-like [K11251]
* 115921095: late histone H2A.L3-like [K11251]
* 115921242: histone H2A [K11251]
* 115921627: histone H2A [K11251]
* 115922533: histone H2A, embryonic [K11251]
* 115922552: histone H2A, embryonic [K11251]
* 115922553: histone H2A, embryonic [K11251]
* 115922562: histone H2A, embryonic-like [K11251]
* 115922566: histone H2A, embryonic-like [K11251]
* 115923689: histone H2A-like [K11251]
* 115924307: histone H2A [K11251]
* 115926720: late histone H2A.L3-like [K11251]
* H2A (373337): histone H2A, embryonic [K11251]
* H2A.F/Z (373345): histone H2A.V [K11251]
* 373348: late histone H2A.L3 [K11251]
* 373352: histone H2a-beta [K11251]
* 575449: late histone H2A.2.1 [K11251]
* 576250: core histone macro-H2A.1 [K11251]
* 585168: late histone H2A.L3-like [K11251]
* 590023: late histone H2A.2.1 [K11251]
* 590143: late histone H2A.2.2 [K11251]
* 592962: late histone H2A.L3 [K11251]
* 752307: histone H2A, embryonic-like [K11251]
* 752666: histone H2A, embryonic-like [K11251]
* 753951: histone H2A, embryonic [K11251]
* 754440: LOW QUALITY PROTEIN: histone H2A, embryonic [K11251]
* actr6 (583459): actin-related protein 6 [K11662]
* 115918546: zinc finger HIT domain-containing protein 1-like [K11663]
* 764645: zinc finger HIT domain-containing protein 1 [K11663]
* trrap (584028): transformation/transcription domain-associated protein [K08874]
* 585759: mortality factor 4-like protein 1 [K11339]
* 115923133: MRG/MORF4L-binding protein-like [K11343]
* 588659: MRG/MORF4L-binding protein isoform X1 [K11343]
* brd8 (576401): bromodomain-containing protein 8 isoform X1 [K11321]
* ing3 (584196): inhibitor of growth protein 3 isoform X1 [K11319]
* 581837: enhancer of polycomb homolog 1 [K11322]
* meaf6 (585047): chromatin modification-related protein MEAF6 [K11344]
* kat5 (580902): histone acetyltransferase KAT5 isoform X2 [K11304; EC 2.3.1.48]

Name of this pathway: ATP-dependent chromatin remodeling - Strongylocentrotus purpuratus (purple sea urchin)
KEGG pathway spu03082
Class: Genetic Information Processing > Chromosome
